Mycolic acid biosynthesis in Streptosporangium saharense

Class: Lipid metabolism. Proteins placed by automatic annotation (unreviewed entries).

Member: enoyl-[acyl-carrier-protein] reductase (NADH) (EC 1.3.1.9). Genes: FHS44_002733 (A0A7W7QLF7), FHS44_006691 (A0A7W7QTN9)
  a 2,3-saturated acyl-[ACP] + NAD(+) = a (2E)-enoyl-[ACP] + NADH + H(+) [RHEA:10240]
